A KEGG organism pathway
Organism: Collimonas arenae (Prokaryotes > Bacteria > Betaproteobacteria > Collimonas)
The steps and any description are KEGG's general ones. This genome's genes are matched to them by orthology.

[Genes]
  LT85_4490: D-alanine--D-alanine ligase [K01921; EC 6.3.2.4]
  LT85_4821: Alanine racemase [K01775; EC 5.1.1.1]
  LT85_2196: Alanine racemase [K01775; EC 5.1.1.1]
  LT85_4496: UDP-N-acetylmuramoylalanyl-D-glutamyl-2 [K01929; EC 6.3.2.10]
  LT85_4495: Phospho-N-acetylmuramoyl-pentapeptide-transferase [K01000; EC 2.7.8.13]
  LT85_4492: UDP-N-acetylglucosamine--N-acetylmuramyl-(pentapeptide) pyrophosphoryl-undecaprenol N-acetylglucosamine transferase [K02563; EC 2.4.1.227]

This pathway is Vancomycin resistance - Collimonas arenae.
KEGG pathway care01502
Class: Human Diseases > Drug resistance: antimicrobial
